Organism: Larkinella arboricola. Proteins placed by automatic annotation (unreviewed entries).

Sub-pathway: 1,4-dihydroxy-2-naphthoate from chorismate
Step 2 of 7: 2-succinyl-5-enolpyruvyl-6-hydroxy-3-cyclohexene-1-carboxylic-acid synthase (EC 2.2.1.9). Genes: menD (LX87_02185, A0A327X460)
  isochorismate + 2-oxoglutarate + H(+) = 5-enolpyruvoyl-6-hydroxy-2-succinyl-cyclohex-3-ene-1-carboxylate + CO2 [RHEA:25593]
Step 6 of 7: 1,4-dihydroxy-2-naphthoyl-CoA synthase (EC 4.1.3.36). Genes: menB (LX87_02050, A0A327X1U4)
  2-succinylbenzoyl-CoA + H(+) = 1,4-dihydroxy-2-naphthoyl-CoA + H2O [RHEA:26562]

Pathway: 1,4-dihydroxy-2-naphthoate biosynthesis (quinol/quinone metabolism) in Larkinella arboricola.
